# Cacng6
Organism: Mus musculus (translated from human by orthology)
Evidence: text mining, prediction, high-throughput screens or automatic expansion of pathway diagrams; not curated as such by hand
Identifier: Q8VHW3
Protein name: Voltage-dependent calcium channel gamma-6 subunit

Text-mined or predicted regulation:
Transcription factors without a cited paper, each regulates transcription of Cacng6: Cebpa, Ctcf, Egr1, Foxa1, Gata2, Stat1 [PAZAR, DoRothEA confidence D]